L-histidine degradation into L-glutamate in Flavobacterium franklandianum

Class: Amino-acid degradation. Proteins placed by automatic annotation (unreviewed entries).

Sub-pathway: N-formimidoyl-L-glutamate from L-histidine
Step 1 of 3: histidine ammonia-lyase (EC 4.3.1.3). Genes: hutH (FNW17_06035, A0A553CNR7)
  L-histidine = trans-urocanate + NH4(+) [RHEA:21232]
Step 2 of 3: urocanate hydratase (EC 4.2.1.49). Genes: FNW17_11085 (A0A553CJG7)
  4-imidazolone-5-propanoate = trans-urocanate + H2O [RHEA:13101]
Step 3 of 3: imidazolonepropionase (EC 3.5.2.7). Genes: hutI (FNW17_06655, A0A553CM12)
  4-imidazolone-5-propanoate + H2O = N-formimidoyl-L-glutamate [RHEA:23660]
